Pathway: Carbon fixation in photosynthetic organisms - Staphylococcus massiliensis WGS1515
KEGG pathway smls00710
Organism: Staphylococcus massiliensis WGS1515
Derived from the reference map by orthology, which does not show that the pathway is active here.
Only part of this genome's gene assignments is listed here.
Class: Metabolism > Energy metabolism

## Reactions
* D-Glyceraldehyde 3-phosphate <=> Glycerone phosphate (R01015, EC 5.3.1.1). Catalysed by triosephosphate isomerase (TIM): tpiA (ACF3N8_00045).
